MapMan bin: Protein biosynthesis > ribosome biogenesis > large ribosomal subunit (LSU) > LSU proteome > component eL18
Species: Manihot esculenta
Database: MapMan bin assignment (MapMan store resource 540)
Identifier: 17.1.2.1.19
Parent bin: Protein biosynthesis > ribosome biogenesis > large ribosomal subunit (LSU) > LSU proteome

Genes assigned to this bin (3):
- LOC110612752 (60S ribosomal protein L18-2)
- LOC110621111 (60S ribosomal protein L18-2)
- LOC110621926 (60S ribosomal protein L18-2)
